Trehalose biosynthesis in Devosia enhydra

Class: Glycan biosynthesis. Proteins placed by automatic annotation (unreviewed entries).

Member: trehalose-phosphatase (EC 3.1.3.12). Genes: SAMN02983003_1511 (A0A1K2HWS9)
  alpha,alpha-trehalose 6-phosphate + H2O = alpha,alpha-trehalose + phosphate [RHEA:23420]
